L-valine degradation I

Organism: Prunus avium
Source: SweetcherryCyc enzyme list, placed on PMN pathways by enzyme name (computationally predicted pathway/genome database)

Identifier: VALDEG-PWY
Pathway class: L-valine Degradation
Linked pathways: 3-methyl-2-oxobutanoate -> phosphopantothenate biosynthesis I
Evidence in the reference record: computational

Summary (from the reference record of this pathway):
In plants the branched-chain amino acids, leucine, isoleucine and valine, can be broken down. The end products of the catabolic pathways, acetyl-CoA, propionyl-CoA and acetoacetate, enter the TCA cycle to generate energy. The branched-chain amino acids promote their own degradations, but only during seed germination, senescence, or under sugar starvation. It suggests the degradation pathways provide alternative carbon sources for the plant during severe conditions. In addition, the branched-chain amino acids and their derived alpha-keto acids are cytotoxic. Thus the degradation pathways may be an important detoxification mechanism to prevent their build-up. Degradation of the three branched-chain amino acids shares the same enzymes for the initial steps. All the Arabidopsis enzymes for leucine degradation have been detected in mitochondria[PMID 14764908], suggesting a mitochondrial location of the pathway. A few later step enzymes for isoleucine and valine degradation were not detected in this organelle. Rather, they were found in peroxisomes. It is possible that the degradation of isoleucine and valine spans mitochondria and peroxisomes in Arabidopsis[PMID 14764908]. In some other plants including mung bean and sunflower, isolated peroxisomes can convert labeled branched-chain amino acids to propionyl- and acetyl-CoAs. It indicates peroxisomes could be the sole location of branched-chain amino acid degradation pathways in certain species[PMID 16666252, 16667190].

Reaction steps:
1. L-valine + 2-oxoglutarate <=> L-glutamate + 3-methyl-2-oxobutanoate (EC 2.6.1.42; BRANCHED-CHAINAMINOTRANSFERVAL-RXN)
   no enzyme is linked to this step in the database
2. 3-methyl-2-oxobutanoate + coenzyme A + NAD+ => isobutanoyl-CoA + CO2 + NADH (EC 1.2.1.25; 1.2.1.25-RXN)
   no enzyme is linked to this step in the database
3. isobutanoyl-CoA + an oxidized electron-transfer flavoprotein + H+ => methylacrylyl-CoA + a reduced electron-transfer flavoprotein (EC 1.3.8.5; MEPROPCOA-FAD-RXN)
   no enzyme is linked to this step in the database
4. methylacrylyl-CoA + H2O => (S)-3-hydroxy-isobutanoyl-CoA (EC 4.2.1.17; METHYLACYLYLCOA-HYDROXY-RXN)
   no enzyme is linked to this step in the database
5. (S)-3-hydroxy-isobutanoyl-CoA + H2O => (S)-3-hydroxy-isobutanoate + H+ + coenzyme A (EC 3.1.2.4; 3-HYDROXYISOBUTYRYL-COA-HYDROLASE-RXN)
   enzyme: 3-hydroxyisobutyryl-CoA hydrolase, encoded by PAV_SC0000890.1_G400.1.MK, PAV_SC0000120.1_G160.1.MK, PAV_SC0001183.1_G470.1.MK, PAV_SC0001183.1_G510.1.MK, PAV_SC0001183.1_G520.1.MK, PAV_SC0000212.1_G180.1.MK, PAV_SC0000503.1_G760.1.MK, PAV_SC0002842.1_G120.1.BR
6. (S)-3-hydroxy-isobutanoate + NAD+ => H+ + NADH + (S)-methylmalonate-semialdehyde (EC 1.1.1.31; 3-HYDROXYISOBUTYRATE-DEHYDROGENASE-RXN)
   enzyme: 3-hydroxyisobutyrate dehydrogenase, encoded by PAV_SC0000637.1_G090.1.MK
7. (S)-methylmalonate-semialdehyde + coenzyme A + NAD+ + H2O => propanoyl-CoA + hydrogen carbonate + NADH + H+ (EC 1.2.1.27; RXN-11213)
   enzyme: methylmalonate-semialdehyde dehydrogenase, encoded by PAV_SC0005124.1_G010.1.MK, PAV_SC0000663.1_G430.1.MK, PAV_SC0008354.1_G010.1.BR, PAV_SC0002212.1_G050.1.MK, PAV_SC0002348.1_G120.1.MK, PAV_SC0000493.1_G220.1.BR, PAV_CO4086139.1_G010.1.MK
8. L-glutamate + (S)-methylmalonate-semialdehyde <=> 2-oxoglutarate + (S)-3-amino-2-methylpropanoate (EC 2.6.1.22; 2.6.1.22-RXN)
   no enzyme is linked to this step in the database
   follows step 6

Genes (16): PAV_SC0000890.1_G400.1.MK, PAV_SC0000120.1_G160.1.MK, PAV_SC0001183.1_G470.1.MK, PAV_SC0001183.1_G510.1.MK, PAV_SC0001183.1_G520.1.MK, PAV_SC0000212.1_G180.1.MK, PAV_SC0000503.1_G760.1.MK, PAV_SC0002842.1_G120.1.BR, PAV_SC0000637.1_G090.1.MK, PAV_SC0005124.1_G010.1.MK, PAV_SC0000663.1_G430.1.MK, PAV_SC0008354.1_G010.1.BR, PAV_SC0002212.1_G050.1.MK, PAV_SC0002348.1_G120.1.MK, PAV_SC0000493.1_G220.1.BR, PAV_CO4086139.1_G010.1.MK
